3-deoxy-D-manno-octulosonate biosynthesis in Roseovarius aestuarii

Class: Carbohydrate biosynthesis. Proteins placed by automatic annotation (unreviewed entries).

Sub-pathway: 3-deoxy-D-manno-octulosonate from D-ribulose 5-phosphate
Step 2 of 3: 3-deoxy-8-phosphooctulonate synthase (EC 2.5.1.55). Genes: kdsA (ROA7745_01274, A0A1X7BPE9)
  D-arabinose 5-phosphate + phosphoenolpyruvate + H2O = 3-deoxy-alpha-D-manno-2-octulosonate-8-phosphate + phosphate [RHEA:14053]
